Thiamine metabolism in Schaalia turicensis
Subsystem of 131111.13 (emmamglass/Bacterial_Pathogens_GENRE_Database), a genome-scale metabolic model of Schaalia turicensis. It holds 9 reactions and 9 genes.
The model file names no subsystems; reactions are grouped by the subsystem or pathway that their identifiers have in BiGG, VMH, KEGG or MetaCyc, so a group may be only a fragment of its pathway.
Identifiers like pacd:EGX94_08560 are KEGG genes, often of other species, which seem to stand in for this genome's matching genes.

reaction | equation | compartment | EC | gene rule | PMID
Hydroxyethylthiazole Kinase | 4-Methyl-5--2-hydroxyethyl-thiazole + ATP ⇌ 4-Methyl-5--2-phosphoethyl-thiazole + ADP + H+ | cytosol | 2.7.1.50 | pacd:EGX94_08560 | -
Tmp-Ppase | 4-Amino-2-methyl-5-diphosphomethylpyrimidine + H+ + 4-Methyl-5--2-phosphoethyl-thiazole ⇌ PPi + Thiamine phosphate | cytosol | 2.5.1.3 | paus:NCTC13651_02142 | -
Rxnqt-4191.D | Thiamine phosphate + H2O → Phosphate + H+ + Thiamin | cytosol | 3.1.3.-, 3.1.3.100, 3.1.3.2 | llm:llmg_1854 or psuu:Psuf_007680 or soo:FBF35_03235 | -
Thiamin Diphosphate Phosphohydrolase | H2O + TPP ⇌ Phosphate + H+ + Thiamine phosphate | cytosol | 3.6.1.15 | psuu:Psuf_007680 or soo:FBF35_03235 | -
ATP:thiamin-phosphate phosphotransferase | ATP + Thiamine phosphate → ADP + TPP | cytosol | 2.7.4.16 | amy:ADJ76_02195 | -
Thiamin Hydrolase | Toxopyrimidine + 4-Methyl-5--2-hydroxyethyl-thiazole → Thiamin + H2O | cytosol | 3.5.99.2 | paus:NCTC13651_02140 | -
1-Deoxy-D-Xylulose-5-Phosphate Synthase | Pyruvate + H+ + Glyceraldehyde3-phosphate → CO2 + 1-deoxy-D-xylulose5-phosphate | cytosol | 2.2.1.7 | soo:FBF35_06020 | -
Hydroxymethylpyrimidine Kinase (Phosphorylating) | ATP + Toxopyrimidine ⇌ ADP + H+ + 4-Amino-5-phosphomethyl-2-methylpyrimidine | cytosol | 2.7.1.49 | pacd:EGX94_08570 | -
Hydroxymethylpyrimidine Phosphokinase | 4-Amino-5-phosphomethyl-2-methylpyrimidine + ATP ⇌ ADP + 4-Amino-2-methyl-5-diphosphomethylpyrimidine | cytosol | 2.7.4.7 | pacd:EGX94_08570 | -